Organism: Actinomadura rayongensis. Proteins placed by automatic annotation (unreviewed entries).

Member: molybdopterin molybdotransferase (EC 2.10.1.1). Genes: GQ466_09570 (A0A6I4W7V8)
  adenylyl-molybdopterin + molybdate = Mo-molybdopterin + AMP + H(+) [RHEA:35047]
Member: GTP 3',8-cyclase (EC 4.1.99.22). Genes: moaA (GQ466_27055, A0A6I4WF62)
  GTP + AH2 + S-adenosyl-L-methionine = (8S)-3',8-cyclo-7,8-dihydroguanosine 5'-triphosphate + 5'-deoxyadenosine + L-methionine + A + H(+) [RHEA:49576]
Member: cyclic pyranopterin monophosphate synthase (EC 4.6.1.17). Genes: moaC (GQ466_09575, A0A6I4W272)
  (8S)-3',8-cyclo-7,8-dihydroguanosine 5'-triphosphate = cyclic pyranopterin phosphate + diphosphate [RHEA:49580]
Other members. Genes: GQ466_09580 (A0A6I4W4C2)

Pathway: molybdopterin biosynthesis (cofactor biosynthesis) in Actinomadura rayongensis.
